Fatty acid biosynthesis in Kosakonia quasisacchari

Class: Lipid metabolism. Proteins placed by automatic annotation (unreviewed entries).

Member: enoyl-[acyl-carrier-protein] reductase (NADH) (EC 1.3.1.9). Genes: fabI (E0L21_22315, A0A4R0GRI8)
  a 2,3-saturated acyl-[ACP] + NAD(+) = a (2E)-enoyl-[ACP] + NADH + H(+) [RHEA:10240]
Member: enoyl-[acyl-carrier-protein] reductase (NADH) (EC 1.3.1.9); trans-2-enoyl-CoA reductase (NAD(+)) (EC 1.3.1.44). Genes: fabV (E0L21_19355, A0A4R0GVK0)
  a 2,3-saturated acyl-[ACP] + NAD(+) = a (2E)-enoyl-[ACP] + NADH + H(+) [RHEA:10240]
  a 2,3-saturated acyl-CoA + NAD(+) = a (2E)-enoyl-CoA + NADH + H(+) [RHEA:18177]
Member: beta-ketoacyl-[acyl-carrier-protein] synthase III (EC 2.3.1.180). Genes: fabH (E0L21_17655, A0A4R0H0P4)
  malonyl-[ACP] + acetyl-CoA + H(+) = 3-oxobutanoyl-[ACP] + CO2 + CoA [RHEA:12080]
Member: 3-hydroxyacyl-[acyl-carrier-protein] dehydratase (EC 4.2.1.59); trans-2-decenoyl-[acyl-carrier-protein] isomerase (EC 5.3.3.14). Genes: fabA (E0L21_15540, A0A4R0H709)
  a (3R)-hydroxyacyl-[ACP] = a (2E)-enoyl-[ACP] + H2O [RHEA:13097]
  (3R)-hydroxydecanoyl-[ACP] = (2E)-decenoyl-[ACP] + H2O [RHEA:41860]
  (2E)-decenoyl-[ACP] = (3Z)-decenoyl-[ACP] [RHEA:23568]
Member: 3-oxoacyl-[acyl-carrier-protein] reductase (EC 1.1.1.100). Genes: fabG (E0L21_17665, A0A4R0H1H0)
  a (3R)-hydroxyacyl-[ACP] + NADP(+) = a 3-oxoacyl-[ACP] + NADPH + H(+) [RHEA:17397]
Member: beta-ketoacyl-[acyl-carrier-protein] synthase I (EC 2.3.1.41). Genes: E0L21_03410 (A0A4R0HUZ1)
  a fatty acyl-[ACP] + malonyl-[ACP] + H(+) = a 3-oxoacyl-[ACP] + holo-[ACP] + CO2 [RHEA:22836]
  (3Z)-decenoyl-[ACP] + malonyl-[ACP] + H(+) = 3-oxo-(5Z)-dodecenoyl-[ACP] + holo-[ACP] + CO2 [RHEA:54940]
Member: beta-ketoacyl-[acyl-carrier-protein] synthase I (EC 2.3.1.41); beta-ketoacyl-[acyl-carrier-protein] synthase II (EC 2.3.1.179). Genes: fabF (E0L21_24295, A0A4R0GFH0), fabF (E0L21_17675, A0A4R0GZ07)
  a fatty acyl-[ACP] + malonyl-[ACP] + H(+) = a 3-oxoacyl-[ACP] + holo-[ACP] + CO2 [RHEA:22836]
  (9Z)-hexadecenoyl-[ACP] + malonyl-[ACP] + H(+) = 3-oxo-(11Z)-octadecenoyl-[ACP] + holo-[ACP] + CO2 [RHEA:55040]
Member: [acyl-carrier-protein] S-malonyltransferase (EC 2.3.1.39). Genes: fabD (E0L21_17660, A0A4R0GW64), mdcH (E0L21_18355, A0A4R0GWL2)
  holo-[ACP] + malonyl-CoA = malonyl-[ACP] + CoA [RHEA:41792]
Other members. Genes: acpP (E0L21_21705, A0A4R0GMU4), E0L21_21660 (A0A4R0GT69), acpP (E0L21_17670, A0A4R0GY21), E0L21_14830 (A0A4R0H2N3), E0L21_10680 (A0A4R0HF79), accB (E0L21_06660, A0A4R0HPI1), E0L21_21645 (A0A4V2LX23)
